Organism: Oropetium thomaeum
Source: MapMan bin assignment (PLAZA 5.0)

Regulatory protein (3):
Ot_Chr1_g14386, Ot_Chr2_g16205, Ot_Chr6_gn37122

MapMan bin: Vesicle trafficking > endocytic trafficking > endocytic recycling
Identifier: 22.4.4
Parent bin: Vesicle trafficking > endocytic trafficking
Child terms with annotated genes: Vesicle trafficking > endocytic trafficking > endocytic recycling > regulatory protein (EHD) (3)
